# Ribosome - Acidiferrobacter thiooxydans
KEGG pathway aty03010
Organism: Acidiferrobacter thiooxydans (Prokaryotes > Bacteria > other Gammaproteobacteria > Acidiferrobacter)
Genes are placed on KEGG's reference pathway by orthology. The organism may not use every step.
Only part of this genome's gene assignments is listed here.
Class: Genetic Information Processing > Translation

## Genes
* rplA (A9R16_002690): large subunit ribosomal protein L1 [K02863]
* rplJ (A9R16_002695): large subunit ribosomal protein L10 [K02864]
* rplK (A9R16_002685): large subunit ribosomal protein L11 [K02867]
* rplM (A9R16_002545): large subunit ribosomal protein L13 [K02871]
* rplN (A9R16_002790): large subunit ribosomal protein L14 [K02874]
* rplO (A9R16_002835): large subunit ribosomal protein L15 [K02876]
* rplP (A9R16_002775): large subunit ribosomal protein L16 [K02878]
* rplQ (A9R16_002870): large subunit ribosomal protein L17 [K02879]
* rplR (A9R16_002820): large subunit ribosomal protein L18 [K02881]
* rplS (A9R16_009760): large subunit ribosomal protein L19 [K02884]
* rplB (A9R16_002755): large subunit ribosomal protein L2 [K02886]
* rplT (A9R16_010835): large subunit ribosomal protein L20 [K02887]
* rplU (A9R16_011340): large subunit ribosomal protein L21 [K02888]
* rplV (A9R16_002765): large subunit ribosomal protein L22 [K02890]
* rplW (A9R16_002750): large subunit ribosomal protein L23 [K02892]
* rplX (A9R16_002795): large subunit ribosomal protein L24 [K02895]
* A9R16_002025: 50S ribosomal protein L25/general stress protein Ctc [K02897]
* rpmA (A9R16_011335): large subunit ribosomal protein L27 [K02899]
* rpmB (A9R16_012430): large subunit ribosomal protein L28 [K02902]
* rpmC (A9R16_002780): large subunit ribosomal protein L29 [K02904]
* rplC (A9R16_002740): large subunit ribosomal protein L3 [K02906]
* rpmD (A9R16_002830): large subunit ribosomal protein L30 [K02907]
* rpmE (A9R16_015095): large subunit ribosomal protein L31 [K02909]
* rpmF (A9R16_008990): large subunit ribosomal protein L32 [K02911]
* rpmG (A9R16_012425): large subunit ribosomal protein L33 [K02913]
* rpmH (A9R16_015575): large subunit ribosomal protein L34 [K02914]
* rpmI (A9R16_010840): large subunit ribosomal protein L35 [K02916]
* rpmJ (A9R16_002845): large subunit ribosomal protein L36 [K02919]
* rplD (A9R16_002745): large subunit ribosomal protein L4 [K02926]
* rplE (A9R16_002800): large subunit ribosomal protein L5 [K02931]
* rplF (A9R16_002815): large subunit ribosomal protein L6 [K02933]
* rplL (A9R16_002700): large subunit ribosomal protein L7/L12 [K02935]
* rplI (A9R16_009095): large subunit ribosomal protein L9 [K02939]
* rpsA (A9R16_004745): small subunit ribosomal protein S1 [K02945]
* rpsJ (A9R16_002735): small subunit ribosomal protein S10 [K02946]
* rpsK (A9R16_002855): small subunit ribosomal protein S11 [K02948]
* rpsL (A9R16_002715): small subunit ribosomal protein S12 [K02950]
* rpsM (A9R16_002850): small subunit ribosomal protein S13 [K02952]
* rpsN (A9R16_002805): small subunit ribosomal protein S14 [K02954]
* rpsO (A9R16_011830): small subunit ribosomal protein S15 [K02956]
* rpsP (A9R16_009775): small subunit ribosomal protein S16 [K02959]
* rpsQ (A9R16_002785): small subunit ribosomal protein S17 [K02961]
* rpsR (A9R16_009100): small subunit ribosomal protein S18 [K02963]
* rpsS (A9R16_002760): small subunit ribosomal protein S19 [K02965]
* rpsB (A9R16_005940): small subunit ribosomal protein S2 [K02967]
* rpsT (A9R16_011320): small subunit ribosomal protein S20 [K02968]
* rpsU (A9R16_014240): small subunit ribosomal protein S21 [K02970]
* rpsC (A9R16_002770): small subunit ribosomal protein S3 [K02982]
* rpsD (A9R16_002860): small subunit ribosomal protein S4 [K02986]
* rpsE (A9R16_002825): small subunit ribosomal protein S5 [K02988]
* rpsF (A9R16_009105): small subunit ribosomal protein S6 [K02990]
* rpsG (A9R16_002720): small subunit ribosomal protein S7 [K02992]
* rpsH (A9R16_002810): small subunit ribosomal protein S8 [K02994]
* rpsI (A9R16_002550): small subunit ribosomal protein S9 [K02996]
